One subsystem of EMBL GEMs Parageobacillus caldoxylosilyticus NBRC 107762, a genome-scale metabolic model of Parageobacillus caldoxylosilyticus NBRC 107762: 4 reactions and 2 genes.
The model file names no subsystems; reactions are grouped by the subsystem or pathway that their identifiers have in BiGG, VMH, KEGG or MetaCyc, so a group may be only a fragment of its pathway.

- H2O + Xylan (4 backbone units, 1 glcur side chain) <-> D-Glucuronate + Xylotetraose in the cytosol. Alpha-glucuronidase, de-branching xylan, encoded by WP_042409334.1.
- 3 H2O + Xylotetraose <-> 4 D-Xylose in the cytosol. Exo-xylosidase, encoded by WP_052510007.1.
- 2 H2O + Xylotriose <-> 3 D-Xylose in the cytosol. Exo-xylosidase, encoded by WP_052510007.1.
- H2O + Xylobiose <-> 2 D-Xylose in the cytosol. Exo-xylosidase, encoded by WP_052510007.1.

Genes: WP_042409334.1, WP_052510007.1

Subsystem: Xylan Metabolism